NAD(+) biosynthesis in Agrococcus jenensis

Class: Cofactor biosynthesis. Proteins placed by automatic annotation (unreviewed entries).

Sub-pathway: nicotinate D-ribonucleotide from nicotinate
Step 1 of 1: nicotinate phosphoribosyltransferase (EC 6.3.4.21). Genes: EDD26_2853 (A0A3N2AWU3)
  5-phospho-alpha-D-ribose 1-diphosphate + nicotinate + ATP + H2O = nicotinate beta-D-ribonucleotide + ADP + phosphate + diphosphate [RHEA:36163]

Sub-pathway: deamido-NAD(+) from nicotinate D-ribonucleotide
Step 1 of 1: nicotinate-nucleotide adenylyltransferase (EC 2.7.7.18). Genes: nadD (EDD26_2150, A0A3N2AUP7)
  nicotinate beta-D-ribonucleotide + ATP + H(+) = deamido-NAD(+) + diphosphate [RHEA:22860]

Sub-pathway: NAD(+) from deamido-NAD(+) (ammonia route)
Step 1 of 1: NAD(+) synthase (EC 6.3.1.5). Genes: nadE (EDD26_1023, A0A3N2ARM1)
  deamido-NAD(+) + NH4(+) + ATP = AMP + diphosphate + NAD(+) + H(+) [RHEA:21188]

Sub-pathway: quinolinate from L-kynurenine
Step 2 of 3: kynureninase (EC 3.7.1.3). Genes: EDD26_1911 (A0A3N2AU17)
  L-kynurenine + H2O = anthranilate + L-alanine + H(+) [RHEA:16813]
  3-hydroxy-L-kynurenine + H2O = 3-hydroxyanthranilate + L-alanine + H(+) [RHEA:25143]
